Organism: Oryza glaberrima
Source: PlantRegMap (part 2 of 2)

Genes with the motif in their promoter, continued:
ORGLA08G0104600, EPlOGLG00000009366, EPlOGLG00000011294, EPlOGLG00000034642, ORGLA08G0088500, ORGLA07G0149300, ORGLA05G0127800, EPlOGLG00000023854, EPlOGLG00000030188, EPlOGLG00000030428, EPlOGLG00000011275, ORGLA02G0249700, EPlOGLG00000036596, EPlOGLG00000036135, EPlOGLG00000038329, ORGLA10G0134600, EPlOGLG00000013385, ORGLA04G0161100, ORGLA02G0344100, ORGLA06G0045500, EPlOGLG00000030853, ORGLA06G0161400, ORGLA09G0140000, EPlOGLG00000007278, EPlOGLG00000010779,
EPlOGLG00000034754, EPlOGLG00000023573, ORGLA10G0158300, EPlOGLG00000027555, EPlOGLG00000020772, EPlOGLG00000036626, EPlOGLG00000030921, EPlOGLG00000037651, EPlOGLG00000039961, EPlOGLG00000003094, EPlOGLG00000013894, ORGLA09G0019100, ORGLA11G0153500, ORGLA04G0152300, ORGLA11G0017400, EPlOGLG00000021431, ORGLA03G0157800, ORGLA04G0129100, EPlOGLG00000024983, EPlOGLG00000012083, EPlOGLG00000012273, EPlOGLG00000025166, ORGLA08G0113400, EPlOGLG00000031055, EPlOGLG00000037553,
EPlOGLG00000021922, EPlOGLG00000013409, EPlOGLG00000034430, ORGLA05G0160700, EPlOGLG00000030484, EPlOGLG00000035984, EPlOGLG00000010133, EPlOGLG00000001223, EPlOGLG00000001536, EPlOGLG00000009038, EPlOGLG00000030490, EPlOGLG00000001704, EPlOGLG00000023787, EPlOGLG00000019490, ORGLA01G0167900, EPlOGLG00000020763, EPlOGLG00000021700, EPlOGLG00000023690, EPlOGLG00000020945, ORGLA05G0128600, ORGLA02G0115900, EPlOGLG00000039897, EPlOGLG00000034335, ORGLA02G0039300, ORGLA06G0082400,
EPlOGLG00000027338, EPlOGLG00000040528, EPlOGLG00000002803, ORGLA03G0135500, ORGLA05G0020300, ORGLA01G0252600, EPlOGLG00000008486, EPlOGLG00000016927, ORGLA03G0279000, ORGLA01G0001800, EPlOGLG00000023518, ORGLA10G0134300, EPlOGLG00000001111, ORGLA03G0408400, ORGLA11G0075000, EPlOGLG00000002326, ORGLA03G0311500, EPlOGLG00000010952, ORGLA03G0267800, ORGLA08G0028000, EPlOGLG00000012627, EPlOGLG00000039848, EPlOGLG00000009923, EPlOGLG00000009863, EPlOGLG00000004315,
EPlOGLG00000033209, EPlOGLG00000030489, EPlOGLG00000030479, EPlOGLG00000031996, EPlOGLG00000026784, ORGLA11G0128600, EPlOGLG00000011830, ORGLA07G0120600, EPlOGLG00000034985, EPlOGLG00000039870, EPlOGLG00000003994, EPlOGLG00000026480, ORGLA07G0255700, ORGLA01G0308800, ORGLA02G0207500, EPlOGLG00000001504, EPlOGLG00000015633, EPlOGLG00000027425, EPlOGLG00000034456, EPlOGLG00000026940, ORGLA10G0161000, EPlOGLG00000021603, EPlOGLG00000037791, EPlOGLG00000035852, ORGLA10G0025700,
EPlOGLG00000026076, ORGLA08G0193500, EPlOGLG00000008488, EPlOGLG00000006207, ORGLA05G0193500, EPlOGLG00000036700, ORGLA01G0326400, ORGLA03G0123300, EPlOGLG00000035140, ORGLA07G0079400, ORGLA12G0109000, EPlOGLG00000018384, EPlOGLG00000035895, EPlOGLG00000026856, ORGLA07G0190100, ORGLA02G0019700, EPlOGLG00000009246, EPlOGLG00000023590, ORGLA09G0118000, EPlOGLG00000031284, ORGLA12G0081200, EPlOGLG00000018178, EPlOGLG00000029981, ORGLA11G0072300, EPlOGLG00000014235,
EPlOGLG00000009089, EPlOGLG00000009229, EPlOGLG00000001112, EPlOGLG00000037744, EPlOGLG00000032058, EPlOGLG00000007595, EPlOGLG00000010065, ORGLA05G0056300, EPlOGLG00000007334, EPlOGLG00000023765, ORGLA03G0237000, ORGLA07G0037100, ORGLA11G0139600, ORGLA03G0207300, EPlOGLG00000007267, EPlOGLG00000020906, EPlOGLG00000010798, EPlOGLG00000028685, ORGLA05G0236700, ORGLA10G0029600, EPlOGLG00000025577, EPlOGLG00000026185, EPlOGLG00000022434, ORGLA05G0186800, EPlOGLG00000005277,
ORGLA01G0332300, EPlOGLG00000012445, ORGLA04G0242700, EPlOGLG00000031241, EPlOGLG00000012787, EPlOGLG00000035228, EPlOGLG00000035832, ORGLA05G0002400, EPlOGLG00000029211, EPlOGLG00000023584, EPlOGLG00000037682, ORGLA07G0119100, EPlOGLG00000035703, ORGLA04G0224200, ORGLA03G0144600, ORGLA02G0256900, EPlOGLG00000023249, ORGLA09G0172100, EPlOGLG00000040493, EPlOGLG00000029530, EPlOGLG00000004732, EPlOGLG00000034395, EPlOGLG00000019584, EPlOGLG00000025730, EPlOGLG00000035848,
EPlOGLG00000033002, ORGLA06G0012700, EPlOGLG00000011092, EPlOGLG00000014532, EPlOGLG00000021932, EPlOGLG00000030404, ORGLA09G0104300, EPlOGLG00000034900, EPlOGLG00000022812, EPlOGLG00000014976, EPlOGLG00000023997, ORGLA09G0137400, EPlOGLG00000039257, ORGLA04G0060400, EPlOGLG00000007379, EPlOGLG00000039584, ORGLA01G0405800, EPlOGLG00000023934, ORGLA09G0058800, EPlOGLG00000013769, EPlOGLG00000028447, EPlOGLG00000017693, ORGLA06G0180400, EPlOGLG00000027712, ORGLA03G0408600,
ORGLA06G0074100, ORGLA08G0210000, EPlOGLG00000040738, ORGLA06G0006200, ORGLA03G0222300, EPlOGLG00000032886, ORGLA09G0154700, EPlOGLG00000035569, ORGLA11G0121600, ORGLA06G0276600, ORGLA07G0176500, ORGLA03G0083900, ORGLA07G0106700, ORGLA09G0033600, ORGLA09G0132800, ORGLA06G0204100, EPlOGLG00000024598, ORGLA08G0081000, ORGLA01G0158700, ORGLA06G0074700, EPlOGLG00000021934, ORGLA02G0106800, ORGLA06G0100500, EPlOGLG00000012954, ORGLA03G0175800,
EPlOGLG00000029324, EPlOGLG00000002498, ORGLA04G0060500, EPlOGLG00000029436, EPlOGLG00000027650, ORGLA03G0030200, ORGLA04G0275800, EPlOGLG00000028931, EPlOGLG00000024648, EPlOGLG00000006043, EPlOGLG00000002762, EPlOGLG00000036841, EPlOGLG00000032625, ORGLA09G0008600, EPlOGLG00000020388, EPlOGLG00000032846, EPlOGLG00000001095, EPlOGLG00000008621, EPlOGLG00000028565, ORGLA09G0028700, EPlOGLG00000016316, ORGLA03G0260700, EPlOGLG00000005423, EPlOGLG00000016457, ORGLA04G0168500,
EPlOGLG00000035851, EPlOGLG00000012884, ORGLA05G0208200, EPlOGLG00000033100, EPlOGLG00000038570, EPlOGLG00000020829, ORGLA03G0180800, EPlOGLG00000018560, EPlOGLG00000013913, ORGLA06G0211900, EPlOGLG00000037966, EPlOGLG00000002152, EPlOGLG00000025261, ORGLA12G0126000, EPlOGLG00000020038, EPlOGLG00000036307, ORGLA01G0280100, EPlOGLG00000031755, EPlOGLG00000035844, EPlOGLG00000019487, ORGLA09G0161500, EPlOGLG00000039053, ORGLA02G0124900, EPlOGLG00000020771, ORGLA12G0082600,
ORGLA06G0105000, EPlOGLG00000032844, EPlOGLG00000033323, ORGLA02G0307200, EPlOGLG00000025799, EPlOGLG00000019050, ORGLA08G0231800, ORGLA01G0386600, EPlOGLG00000022384, EPlOGLG00000011308, EPlOGLG00000005069, EPlOGLG00000012267, ORGLA08G0215400, EPlOGLG00000028282, ORGLA08G0018400, EPlOGLG00000015824, EPlOGLG00000013397, ORGLA11G0117500, EPlOGLG00000014348, EPlOGLG00000012809, EPlOGLG00000011721, ORGLA06G0268300, EPlOGLG00000011812, EPlOGLG00000031366, ORGLA07G0237000,
ORGLA01G0253800, EPlOGLG00000007106, EPlOGLG00000028897, ORGLA03G0191400, EPlOGLG00000037322, EPlOGLG00000017265, ORGLA11G0153700, EPlOGLG00000004488, EPlOGLG00000008382, EPlOGLG00000031643, EPlOGLG00000015723, EPlOGLG00000027161, EPlOGLG00000010749, EPlOGLG00000036259, EPlOGLG00000022026, EPlOGLG00000039755, EPlOGLG00000037994, ORGLA03G0270500, ORGLA05G0029500, ORGLA02G0153200, EPlOGLG00000017800, EPlOGLG00000013330, EPlOGLG00000021520, EPlOGLG00000032771, ORGLA03G0060200,
ORGLA03G0271700, EPlOGLG00000023157, EPlOGLG00000028088, EPlOGLG00000029256, ORGLA03G0327600, ORGLA01G0389800, EPlOGLG00000007287, ORGLA06G0300000, ORGLA08G0061400, EPlOGLG00000029962, EPlOGLG00000004635, EPlOGLG00000036771, EPlOGLG00000011073, EPlOGLG00000021384, ORGLA03G0331000, EPlOGLG00000009922, EPlOGLG00000031980, ORGLA02G0203000, EPlOGLG00000014283, EPlOGLG00000029726, ORGLA09G0030500, EPlOGLG00000037146, ORGLA01G0182900, EPlOGLG00000038323, EPlOGLG00000022311,
EPlOGLG00000021853, EPlOGLG00000009992, EPlOGLG00000018724, ORGLA07G0141800, ORGLA11G0195400, ORGLA06G0108500, ORGLA01G0370000, EPlOGLG00000028573, EPlOGLG00000031503, EPlOGLG00000015532, EPlOGLG00000039191, ORGLA06G0296900, EPlOGLG00000001744, ORGLA12G0016800, EPlOGLG00000021567, EPlOGLG00000040872, EPlOGLG00000009273, ORGLA07G0192800, ORGLA11G0178200, ORGLA11G0103800, EPlOGLG00000006742, EPlOGLG00000034248, EPlOGLG00000022519, ORGLA03G0372500, ORGLA07G0237200,
ORGLA07G0072800, ORGLA01G0219500, ORGLA05G0068300, EPlOGLG00000030488, EPlOGLG00000011919, EPlOGLG00000003659, EPlOGLG00000013920, ORGLA08G0069300, ORGLA12G0121800, EPlOGLG00000034591, EPlOGLG00000002049, EPlOGLG00000032000, EPlOGLG00000014430, EPlOGLG00000015603, ORGLA03G0301200, EPlOGLG00000016319, ORGLA05G0241700, EPlOGLG00000039661, EPlOGLG00000017041, ORGLA05G0213700, EPlOGLG00000001331, ORGLA08G0030300, ORGLA11G0137300, ORGLA10G0169100, ORGLA09G0039100,
ORGLA02G0100700, ORGLA12G0160300, EPlOGLG00000009333, EPlOGLG00000019019, EPlOGLG00000015257, ORGLA10G0125600, EPlOGLG00000007658, ORGLA05G0087300, EPlOGLG00000014038, EPlOGLG00000039905, EPlOGLG00000029229, ORGLA03G0005200, EPlOGLG00000019964, ORGLA12G0192800, ORGLA01G0103300, EPlOGLG00000037738, EPlOGLG00000026483, EPlOGLG00000037390, EPlOGLG00000023038, ORGLA03G0331400, ORGLA11G0169200, EPlOGLG00000023996, EPlOGLG00000026278, EPlOGLG00000035898, ORGLA06G0254500,
EPlOGLG00000011225, EPlOGLG00000002421, EPlOGLG00000019169, ORGLA08G0197600, EPlOGLG00000022487, EPlOGLG00000028050, EPlOGLG00000012814, EPlOGLG00000020768, EPlOGLG00000025790, ORGLA04G0227900, EPlOGLG00000038072, EPlOGLG00000017180, EPlOGLG00000037912, ORGLA12G0065900, ORGLA07G0137700, EPlOGLG00000037154, ORGLA11G0005000, ORGLA03G0324000, EPlOGLG00000038446, EPlOGLG00000016479, ORGLA11G0025400, ORGLA01G0351000, EPlOGLG00000030801, ORGLA11G0134300, EPlOGLG00000036782,
ORGLA03G0105700, ORGLA08G0044400, ORGLA01G0102500, EPlOGLG00000002043, EPlOGLG00000035977, ORGLA03G0242100, ORGLA03G0044400, EPlOGLG00000023729, EPlOGLG00000021961, ORGLA09G0054600, EPlOGLG00000008177, ORGLA03G0173200, ORGLA09G0142600, EPlOGLG00000013166, EPlOGLG00000008027, ORGLA08G0120600, EPlOGLG00000038430, ORGLA11G0008700, EPlOGLG00000026061, ORGLA02G0083600, EPlOGLG00000023416, EPlOGLG00000004582, ORGLA01G0171400, ORGLA04G0228800, EPlOGLG00000014637,
ORGLA04G0033400, EPlOGLG00000029518, EPlOGLG00000023633, ORGLA10G0087900, EPlOGLG00000017414, EPlOGLG00000020711, ORGLA02G0152800, EPlOGLG00000027224, ORGLA11G0097800, EPlOGLG00000036678, EPlOGLG00000037989, EPlOGLG00000040897, EPlOGLG00000021899, ORGLA06G0262400, EPlOGLG00000002031, EPlOGLG00000011607, EPlOGLG00000023600, ORGLA02G0157900, ORGLA03G0264300, EPlOGLG00000014577, EPlOGLG00000040424, ORGLA04G0116600, EPlOGLG00000020246, EPlOGLG00000036290, ORGLA09G0020700,
ORGLA04G0125400, EPlOGLG00000022495, ORGLA02G0253800, EPlOGLG00000010067, ORGLA12G0188400, EPlOGLG00000022637, EPlOGLG00000023591, ORGLA10G0134500, EPlOGLG00000004687, ORGLA03G0080900, ORGLA07G0231800, EPlOGLG00000028981, EPlOGLG00000011216, ORGLA01G0201900, EPlOGLG00000014189, ORGLA07G0168700, EPlOGLG00000016024, EPlOGLG00000023620, EPlOGLG00000031105, ORGLA01G0184700, EPlOGLG00000023150, EPlOGLG00000029042, EPlOGLG00000039900, EPlOGLG00000037222, EPlOGLG00000033125,
EPlOGLG00000010022, ORGLA05G0053100, EPlOGLG00000010274, EPlOGLG00000008798, EPlOGLG00000009029, EPlOGLG00000024268, EPlOGLG00000010114, EPlOGLG00000041038, EPlOGLG00000019217, EPlOGLG00000013720, EPlOGLG00000014712, EPlOGLG00000018694, EPlOGLG00000029696, EPlOGLG00000028690, EPlOGLG00000024060, EPlOGLG00000035934, ORGLA09G0092300, EPlOGLG00000004623, ORGLA10G0132800, EPlOGLG00000012732, ORGLA01G0083500, EPlOGLG00000000886, ORGLA07G0115600, ORGLA01G0254200, ORGLA01G0036800,
ORGLA04G0155400, ORGLA01G0050400, EPlOGLG00000034731, ORGLA01G0354000, ORGLA02G0294700, EPlOGLG00000020773, EPlOGLG00000021863, ORGLA07G0258900, ORGLA05G0232900, EPlOGLG00000040891, EPlOGLG00000013814, EPlOGLG00000004146, ORGLA12G0107200, EPlOGLG00000008884, EPlOGLG00000024215, EPlOGLG00000035889, EPlOGLG00000033396, EPlOGLG00000010834, ORGLA11G0168000, ORGLA05G0178600, ORGLA06G0149700, EPlOGLG00000031811, EPlOGLG00000024159, EPlOGLG00000027672, EPlOGLG00000026328,
EPlOGLG00000020889, ORGLA04G0203800, ORGLA08G0086200, EPlOGLG00000020429, EPlOGLG00000041125, ORGLA08G0141200, EPlOGLG00000007470, EPlOGLG00000012205, EPlOGLG00000031005, EPlOGLG00000008457, ORGLA10G0144700, ORGLA01G0362500, ORGLA08G0186200, EPlOGLG00000005506, EPlOGLG00000003016, EPlOGLG00000017766, EPlOGLG00000029111, EPlOGLG00000038509, ORGLA03G0328300, ORGLA03G0318400, EPlOGLG00000008409, EPlOGLG00000029039, ORGLA08G0106200, ORGLA05G0177600, ORGLA03G0354500,
EPlOGLG00000023569, ORGLA06G0000500, EPlOGLG00000035551, EPlOGLG00000020534, ORGLA01G0394300, EPlOGLG00000001880, EPlOGLG00000038856, EPlOGLG00000002820, EPlOGLG00000004311, EPlOGLG00000017136, EPlOGLG00000026881, ORGLA01G0337800, ORGLA10G0163700, EPlOGLG00000025686, ORGLA02G0035000, EPlOGLG00000014517, ORGLA01G0258800, EPlOGLG00000017542, EPlOGLG00000014251, ORGLA02G0061900, EPlOGLG00000038795, EPlOGLG00000029666, EPlOGLG00000007285, ORGLA03G0400700, EPlOGLG00000011256,
ORGLA08G0134700, EPlOGLG00000006542, ORGLA03G0119000, EPlOGLG00000039388, EPlOGLG00000020601, EPlOGLG00000002165, EPlOGLG00000018830, EPlOGLG00000008710, EPlOGLG00000026857, ORGLA01G0166100, ORGLA03G0127700, EPlOGLG00000018287, EPlOGLG00000039304, EPlOGLG00000037034, ORGLA03G0074600, ORGLA12G0015500, ORGLA02G0224100, ORGLA09G0039800, EPlOGLG00000036803, ORGLA05G0060500, EPlOGLG00000031943, EPlOGLG00000028083, EPlOGLG00000011266, EPlOGLG00000029976, EPlOGLG00000025951,
EPlOGLG00000015062, EPlOGLG00000040259, EPlOGLG00000017011, EPlOGLG00000023088, EPlOGLG00000003362, EPlOGLG00000022540, EPlOGLG00000035924, EPlOGLG00000034904, EPlOGLG00000039312, EPlOGLG00000030041, ORGLA03G0278900, EPlOGLG00000035151, EPlOGLG00000018231, EPlOGLG00000034549, EPlOGLG00000041169, ORGLA01G0335300, ORGLA12G0160400, ORGLA11G0163600, EPlOGLG00000027588, EPlOGLG00000030927, ORGLA03G0023700, ORGLA01G0201500, EPlOGLG00000025191, ORGLA09G0173900, ORGLA02G0062900,
EPlOGLG00000038556, EPlOGLG00000036045, EPlOGLG00000037673, EPlOGLG00000030045, EPlOGLG00000037516, EPlOGLG00000035969, EPlOGLG00000002727, EPlOGLG00000031880, ORGLA10G0088100, ORGLA03G0125200, ORGLA02G0275200, ORGLA10G0020000, EPlOGLG00000040013, EPlOGLG00000027348, ORGLA03G0362200, EPlOGLG00000018349, ORGLA07G0130500, EPlOGLG00000040278, EPlOGLG00000040101, EPlOGLG00000012518, EPlOGLG00000001092, ORGLA06G0299900, ORGLA07G0155900, EPlOGLG00000039208, EPlOGLG00000001501,
EPlOGLG00000016193, EPlOGLG00000037637, ORGLA03G0075500, ORGLA06G0124100, EPlOGLG00000032096, ORGLA02G0100400, EPlOGLG00000021772, EPlOGLG00000020407, ORGLA10G0121900, EPlOGLG00000041066, EPlOGLG00000036002, EPlOGLG00000041156, EPlOGLG00000025487, EPlOGLG00000006449, ORGLA07G0135700, EPlOGLG00000023826, EPlOGLG00000013984, EPlOGLG00000039002, ORGLA07G0047100, EPlOGLG00000028760, EPlOGLG00000037900, EPlOGLG00000028448, EPlOGLG00000028438, EPlOGLG00000036525, EPlOGLG00000003754,
EPlOGLG00000030860, EPlOGLG00000025109, ORGLA12G0082100, EPlOGLG00000037802, EPlOGLG00000024903, EPlOGLG00000010672, ORGLA07G0043200, EPlOGLG00000008356, EPlOGLG00000024643, ORGLA01G0047300, EPlOGLG00000008871, EPlOGLG00000030738, EPlOGLG00000005602, EPlOGLG00000004601, EPlOGLG00000009580, EPlOGLG00000011790, ORGLA09G0066500, ORGLA08G0090100, ORGLA02G0231400, ORGLA11G0218600, EPlOGLG00000040883, EPlOGLG00000019565, EPlOGLG00000038501, ORGLA06G0161000, EPlOGLG00000028830,
EPlOGLG00000015724, EPlOGLG00000034709, ORGLA12G0126500, EPlOGLG00000035943, EPlOGLG00000028919, EPlOGLG00000017027, ORGLA03G0333300, ORGLA06G0224100, EPlOGLG00000030795, EPlOGLG00000034320, EPlOGLG00000016893, EPlOGLG00000029560, ORGLA04G0019300, ORGLA05G0222600, EPlOGLG00000006761, EPlOGLG00000016229, ORGLA10G0151500, EPlOGLG00000006658, ORGLA01G0096700, EPlOGLG00000017411, EPlOGLG00000027960, EPlOGLG00000041018, ORGLA01G0213000, EPlOGLG00000000904, EPlOGLG00000037408,
ORGLA07G0075800, EPlOGLG00000008859, EPlOGLG00000035162, EPlOGLG00000023624, EPlOGLG00000009555, EPlOGLG00000005610, EPlOGLG00000016734, ORGLA10G0004500, EPlOGLG00000028521, EPlOGLG00000037047, EPlOGLG00000023619, ORGLA04G0226800, EPlOGLG00000019136, ORGLA01G0110000, EPlOGLG00000003211, EPlOGLG00000005266, ORGLA12G0175800, EPlOGLG00000013601, EPlOGLG00000037776, EPlOGLG00000024043, EPlOGLG00000022553, ORGLA05G0097400, EPlOGLG00000039095, ORGLA04G0077800, EPlOGLG00000013377,
EPlOGLG00000039074, EPlOGLG00000027020, EPlOGLG00000016395, EPlOGLG00000006762, EPlOGLG00000020227, EPlOGLG00000038137, EPlOGLG00000037811, ORGLA12G0145400, ORGLA03G0345100, ORGLA02G0058500, EPlOGLG00000037745, ORGLA03G0156800, EPlOGLG00000013598, EPlOGLG00000002099, EPlOGLG00000001734, ORGLA12G0074000, EPlOGLG00000006332, ORGLA01G0239100, ORGLA08G0200300, ORGLA10G0110000

Regulon: ORGLA06G0222600 targets
